A KEGG organism pathway
Organism: Penicillium psychrofluorescens (Eukaryotes > Fungi > Ascomycetes > Eurotiomycetes)
Projected from a reference pathway through KEGG orthologs, so not all of it need apply to this organism.
Only part of this genome's gene assignments is listed here.

[Reactions]
Cyanamide => Urea. Urea <=> Cyanamide + H2O (R00778, EC 4.2.1.69). Catalysed by cyanamide hydratase: PFLUO_LOCUS4903 (300790790).
Urea => CO2. Urea + H2O <=> CO2 + 2 Ammonia (R00131, EC 3.5.1.5). Catalysed by urease: PFLUO_LOCUS7251 (300793398).
Urea => HCO3-. Urea + 2 H2O <=> HCO3- + 2 Ammonia (R13420, EC 3.5.1.5). Catalysed by urease: PFLUO_LOCUS7251.

The pathway described above: Atrazine degradation - Penicillium psychrofluorescens
KEGG pathway ppsf00791
Class: Metabolism > Xenobiotics biodegradation and metabolism
